A KEGG organism pathway
Organism: Euzebya pacifica (Prokaryotes > Bacteria > Actinomycetota > Euzebya)
Projected from a reference pathway through KEGG orthologs, so not all of it need apply to this organism.

## Genes
- DVS28_a0597: heat shock protein, Hsp20 family [K13993]

Name of this pathway: Protein processing in endoplasmic reticulum - Euzebya pacifica
KEGG pathway euz04141
Class: Genetic Information Processing > Folding, sorting and degradation
